# Steroid degradation - Microbacterium esteraromaticum
KEGG pathway mest00984
Organism: Microbacterium esteraromaticum (Prokaryotes > Bacteria > Actinomycetota > Microbacterium)
Genes are placed on KEGG's reference pathway by orthology. The organism may not use every step.
Class: Metabolism > Xenobiotics biodegradation and metabolism

Reactions
Cholesterol => Cholest-4-en-3-one. Cholesterol + Oxygen <=> Cholest-4-en-3-one + Hydrogen peroxide (R01459, EC 1.1.3.6). Catalysed by cholesterol oxidase: PTQ19_08085.
3-[(3aS,4S,5R,7aS)-5-Hydroxy-7a-methyl-1-oxooctahydro-1H-inden-4-yl]-3-oxopropanoyl-CoA => Acetyl-CoA + (3aS,4S,5R,7aS)-5-Hydroxy-7a-methyl-1-oxooctahydro-1H-indene-4-carboxyl-CoA. 3-[(3aS,4S,5R,7aS)-5-Hydroxy-7a-methyl-1-oxooctahydro-1H-inden-4-yl]-3-oxopropanoyl-CoA + CoA <=> (3aS,4S,5R,7aS)-5-Hydroxy-7a-methyl-1-oxooctahydro-1H-indene-4-carboxyl-CoA + Acetyl-CoA (R13479, EC 2.3.1.16). Catalysed by acetyl-CoA acyltransferase: PTQ19_08075, PTQ19_13705.
9-Carboxy-6-methyl-3,7-dioxononanoyl-CoA => Acetyl-CoA + 7-Carboxy-4-methyl-5-oxoheptanoyl-CoA. 9-Carboxy-6-methyl-3,7-dioxononanoyl-CoA + CoA <=> 7-Carboxy-4-methyl-5-oxoheptanoyl-CoA + Acetyl-CoA (R13483, EC 2.3.1.16). Catalysed by acetyl-CoA acyltransferase: PTQ19_08075, PTQ19_13705.
3,24-Dioxocholest-4-en-26-oyl-CoA => Propanoyl-CoA + 3-Oxochol-4-en-24-oyl-CoA. 3,24-Dioxocholest-4-en-26-oyl-CoA + CoA <=> 3-Oxochol-4-en-24-oyl-CoA + Propanoyl-CoA (R13467, EC 2.3.1.16). Catalysed by acetyl-CoA acyltransferase: PTQ19_08075, PTQ19_13705.
3,22-Dioxochol-4-en-24-oyl-CoA => Acetyl-CoA + 3-Oxopregnene-20-carboxyl-CoA. 3,22-Dioxochol-4-en-24-oyl-CoA + CoA <=> 3-Oxopregnene-20-carboxyl-CoA + Acetyl-CoA (R13471, EC 2.3.1.16). Catalysed by acetyl-CoA acyltransferase: PTQ19_08075, PTQ19_13705.
